Membrane Metabolism in Orrella dioscoreae
Subsystem of EMBL GEMs Orrella dioscoreae, a genome-scale metabolic model of Orrella dioscoreae. It holds 10 reactions and 2 genes.
The model file names no subsystems; reactions are grouped by the subsystem or pathway that their identifiers have in BiGG, VMH, KEGG or MetaCyc, so a group may be only a fragment of its pathway.

reaction | equation | compartment | EC | gene rule | PMID
FASm220 | 3 H+ + (S)-Methylmalonyl-CoA + 2 NADPH + Arachidic acid -> CO2 + CoA + H2O + 2 NADP+ + Methyl behenic acid | cytosol | - | WP_067757371.1 | -
FASm240 | 3 H+ + (S)-Methylmalonyl-CoA + 2 NADPH + Methyl behenic acid -> CO2 + CoA + H2O + 2 NADP+ + Dimethyl lignoceric acid | cytosol | - | WP_067757371.1 | -
FASm260 | 3 H+ + (S)-Methylmalonyl-CoA + 2 NADPH + Dimethyl lignoceric acid -> CO2 + CoA + H2O + 2 NADP+ + Tri-methyl hexacosanoate | cytosol | - | WP_067757371.1 | -
FASm280 | 3 H+ + (S)-Methylmalonyl-CoA + 2 NADPH + Tri-methyl hexacosanoate -> CO2 + CoA + H2O + 2 NADP+ + Tetra-methyl octacosanoate | cytosol | - | WP_067757371.1 | -
PDIMAS | 2 H+ + 2 Tetra-methyl octacosanoate + Phthiocerol A -> 2 H2O + Phthiocerol dimycocerosate A (Mtb) | cytosol | - | - | -
GGLUCT2 | 5 L Glutamyl L alanine -> L-Alanine + 5-Oxoproline | cytosol | - | - | -
PREPTHS | 14 H+ + 2 Malonyl-CoA + 2 (S)-Methylmalonyl-CoA + 10 NADPH + Eicosanoyl-ACP (n-C20:0) -> 2 CO2 + 4 CoA + 5 H2O + 10 NADP+ + Phthiocerol precursor bound ACP | cytosol | - | - | -
PREPHACPH | H2O + Phthiocerol precursor bound ACP -> Acyl carrier protein + H+ + Phthiocerol precursor | cytosol | - | WP_067759734.1 | -
PHTHDLS | H+ + Phthiocerol precursor -> CO2 + Phthiodolone | cytosol | - | - | -
PHTHS | S-Adenosyl-L-methionine + NADPH + Phthiodolone -> S-Adenosyl-L-homocysteine + NADP+ + Phthiocerol A | cytosol | - | - | -